Target: Tbc1d2b
Organism: Mus musculus (translated from human by orthology)
Identifier: Q3U0J8
Protein name: TBC1 domain family member 2B

Regulation collected from pathway and interaction resources:
Ar (Androgen receptor) regulates transcription of Tbc1d2b [HTRIdb; PMID 20610535]
Foxp3 (Forkhead box protein P3) regulates transcription of Tbc1d2b [HTRIdb; PMID 20554955]
Binding partners, no direction known: Gabarap [SPIKE; PMID 20562859]; Gabarapl1 [HINT, SPIKE; PMID 20562859, 22354992]; Gabarapl2 [SPIKE; PMID 20562859]